RNA polymerase in Jeongeupia USM3

Genome GCF_001808185.1 (Betaproteobacteria); 8 of 16 orthologous groups present.

- RpoA, DNA-directed RNA polymerase, alpha subunit/40 kD subunit (COG0202): BJP62_RS14450 (WP_070530689.1, 327 aa)
- RpoB, DNA-directed RNA polymerase, beta subunit/140 kD subunit (COG0085): BJP62_RS14285 (WP_070530637.1, 1390 aa)
- RpoC, DNA-directed RNA polymerase, beta' subunit/160 kD subunit (COG0086): BJP62_RS14290 (WP_070530639.1, 1399 aa)
- RpoD, DNA-directed RNA polymerase, sigma subunit (sigma70/sigma32) (COG0568): BJP62_RS02360 (WP_070526101.1, 323 aa), BJP62_RS06905 (WP_070528205.1, 648 aa), BJP62_RS11675 (WP_070529802.1, 286 aa)
- RpoE, DNA-directed RNA polymerase specialized sigma subunit, sigma24 family (COG1595): BJP62_RS00580 (WP_070525482.1, 215 aa), BJP62_RS06775 (WP_070528151.1, 163 aa), BJP62_RS08305 (WP_070528818.1, 169 aa), BJP62_RS08625 (WP_205700991.1, 197 aa), BJP62_RS09180 (WP_308417872.1, 207 aa)
- RpoN, DNA-directed RNA polymerase specialized sigma subunit, sigma54 homolog (COG1508): BJP62_RS13150 (WP_070530256.1, 474 aa)
- RpoZ, DNA-directed RNA polymerase, subunit K/omega (COG1758): BJP62_RS08400 (WP_070532495.1, 69 aa)
- FliA, DNA-directed RNA polymerase specialized sigma subunit (COG1191): BJP62_RS15280 (WP_070530980.1, 248 aa)
Not found in this genome: RpoE (COG3343), RpoEps (COG5503), RpoF (COG1460), RPB5 (COG2012), RPB7 (COG1095), RPB9 (COG1594), RPB11 (COG1761), RPC10 (COG1996)
